# Autophagy - animal - Poeciliopsis prolifica (blackstripe livebearer)
KEGG pathway pprl04140
Organism: Poeciliopsis prolifica (blackstripe livebearer) (Eukaryotes > Animals > Fishes > other Teleostei)
Projected from a reference pathway through KEGG orthologs, so not all of it need apply to this organism.
Class: Cellular Processes > Transport and catabolism

[Interactions and regulation (reference wiring, genes placed by orthology)]
- The complex of igf1ra/129364100 [IGF1R] + ins/insb activates irs2b group (irs2b, si:ch211-284e13.4, si:ch73-335l21.1, 129379044 [IRS2]).
- The complex of igf1ra/129364100 [IGF1R] + ins/insb indirectly activates kras group (kras, rras, rras2, 129361070 [HRAS], zgc:55558, 129374517 [MRAS]).
- irs2b group activates pik3cb group (pik3cb, pik3cd, pik3r2, pik3r1, 129352377 [PIK3CA_B_D], 129356935 [PIK3CA_B_D], 129362051 [PIK3CA_B_D], 129378132 [PIK3CA_B_D], 129362038 [PIK3R1_2_3], 129365858 [PIK3R1_2_3], 129377123 [PIK3R1_2_3], 129379152 [PIK3R1_2_3]).
- pik3cb group activates Phosphatidylinositol-3,4,5-trisphosphate by phosphorylation.
- Phosphatidylinositol-3,4,5-trisphosphate activates pdpk1b.
- pdpk1b activates akt2/akt3a/akt1 by phosphorylation.
- akt2/akt3a/akt1 inhibits the complex of tsc2 + tsc1a/tsc1b by phosphorylation.
- The complex of tsc2 + tsc1a/tsc1b inhibits rhebl1/rheb.
- rhebl1/rheb activates the complex of rptor + deptor/si:dkeyp-97e7.9 + mtor + akt1s1 + mlst8.
- The complex of rptor + deptor/si:dkeyp-97e7.9 + mtor + akt1s1 + mlst8 activates igbp1 and rps6kb1b group (rps6kb1b, rps6kb1a, 129354032 [RPS6KB], 129355554 [RPS6KB]).
- The complex of rptor + deptor/si:dkeyp-97e7.9 + mtor + akt1s1 + mlst8 inhibits ulk1b/ulk1a/ulk2 and atg13 by phosphorylation.
- rps6kb1b group indirectly inhibits irs2b group.
- igbp1 activates 129355294 [PPP2C]/129362883 [PPP2C]/129365993 [PPP2C].
- 129355294 [PPP2C]/129362883 [PPP2C]/129365993 [PPP2C] inhibits ulk1b/ulk1a/ulk2 by dephosphorylation.
- ulk1b/ulk1a/ulk2 activates atg2a/atg2b, rb1cc1, atg13, becn1, ambra1b and smcr8a/smcr8b by phosphorylation.
- ulk1b/ulk1a/ulk2 activates atg14.
- ulk1b/ulk1a/ulk2 binds atg101.
- atg13 activates atg9b/atg9a, atg14 and vmp1/129368594 [VMP1].
- atg13 binds rb1cc1 and atg101.
- rb1cc1 activates atg16l1/129359390 [ATG16L2].
- vmp1/129368594 [VMP1] activates becn1.
- becn1 activates nrbf2b and pik3c3.
- nrbf2b activates pik3c3.
- pik3c3 activates 1-Phosphatidyl-D-myo-inositol by phosphorylation.
- atg14 activates nrbf2b.
- atg14 binds becn1.
- atg2a/atg2b binds wipi1 group (wipi1, wipi2, wdr45b, wdr45, 129352241 [WIPI1_2], 129358103 [WDR45]).
- wipi1 group activates atg16l1/129359390 [ATG16L2].
- ambra1b activates becn1 by phosphorylation.
- ambra1b activates traf6.
- traf6 activates ulk1b/ulk1a/ulk2 by ubiquitination.
- kras group indirectly activates pdpk1b.
- kras group activates raf1a.
- raf1a activates map2k1/map2k2a by phosphorylation.
- map2k1/map2k2a activates mapk3/mapk1 by phosphorylation.
- mapk3/mapk1 activates the complex of tsc2 + tsc1a/tsc1b by phosphorylation.
- ptenb/129359834 [PTEN] inhibits Phosphatidylinositol-3,4,5-trisphosphate by dephosphorylation.
- deptor/si:dkeyp-97e7.9 inhibits mtor.
- The complex of tbk1 + tank activates smcr8a/smcr8b by phosphorylation.
- The complex of c9orf72 + wdr41 + smcr8a/smcr8b activates 129378096 [RAB8A]/129378595 [RAB8A].
- 129378096 [RAB8A]/129378595 [RAB8A] binds GDP.
- 129378096 [RAB8A]/129378595 [RAB8A] binds GTP.
- 129378096 [RAB8A]/129378595 [RAB8A] activates 129354325 [SQSTM1].
- rab1ba group (rab1ba, 129356400 [RAB1A], 129359100 [RAB1A], 129359652 [RAB1A]) activates c9orf72.
- c9orf72 binds ulk1b/ulk1a/ulk2, atg13 and rb1cc1.
- hif1al/hif1aa indirectly activates ddit4/129359883 [DDIT4] and bnip4/zgc:73226.
- bnip4/zgc:73226 inhibits rhebl1/rheb and the complex of bcl2b + bcl2l1/129358214 [BCL2L1].
- The complex of bcl2b + bcl2l1/129358214 [BCL2L1] inhibits becn1.
- ddit4/129359883 [DDIT4] activates the complex of tsc2 + tsc1a/tsc1b.
- prkcda/129358207 [PRKCD] activates mapk8a group (mapk8a, mapk9, mapk10, 129377482 [JNK]).
- mapk8a group inhibits the complex of bcl2b + bcl2l1/129358214 [BCL2L1] by phosphorylation.
- The complex of rraga + rragca/129375735 [RRAGC_D] activates the complex of rptor + deptor/si:dkeyp-97e7.9 + mtor + akt1s1 + mlst8.
- mlst8 binds mtor.
- stk11 activates prkaa2/prkaa1 by phosphorylation.
- prkaa2/prkaa1 activates the complex of tsc2 + tsc1a/tsc1b by phosphorylation.
- prkaa2/prkaa1 inhibits rptor by phosphorylation.
- rptor binds mtor.
- 129366495 [CAMKK2] activates prkaa2/prkaa1 by phosphorylation.
- map3k7/129374872 [MAP3K7] activates prkaa2/prkaa1 by phosphorylation.
- prkacaa group (prkacaa, prkacba, 129365798 [PKA], 129366903 [PKA]) inhibits prkaa2/prkaa1, ulk1b/ulk1a/ulk2, atg13 and gabarapa group (gabarapa, gabarapl2, map1lc3b, map1lc3cl, map1lc3a, 129355523 [GABARAP], zgc:92606, 129355565 [MAP1LC], 129357061 [MAP1LC]) by phosphorylation.
- prkacaa group activates akt1s1 by phosphorylation.
- akt1s1 inhibits mtor and rptor.
- 129353093 [ITPR1]/129353750 [ITPR1] inhibits becn1.
- tp53inp2b activates vmp1/129368594 [VMP1] and gabarapa group.
- stx17 activates atg14.
- supt20h activates atg9b/atg9a.
- sh3glb1a/129365622 [SH3GLB1] activates uvrag and atg9b/atg9a.
- uvrag indirectly inhibits atg14.
- uvrag activates rubcn and becn1.
- rubcn indirectly inhibits pik3c3.
- ern2/129363741 [ERN1] indirectly activates mapk8a group.
- eif2ak3 activates eif2s1b by phosphorylation.
- eif2ak4 activates eif2s1b by phosphorylation.
- dapk2b group (dapk2b, dapk1, dapk3, si:dkey-240h12.4, 129355517 [DAPK]) activates becn1 by phosphorylation.
- badb inhibits the complex of bcl2b + bcl2l1/129358214 [BCL2L1].
- hmgb1b/129373633 [HMGB1] activates becn1.
- mtmr4/mtmr3 inhibits 1-Phosphatidyl-1D-myo-inositol 3-phosphate by dephosphorylation.
- 1-Phosphatidyl-1D-myo-inositol 3-phosphate activates wipi1 group and zfyve1/si:ch211-11n16.2/129365095 [ZFYVE1].
- mtmr14 inhibits 1-Phosphatidyl-1D-myo-inositol 3-phosphate by dephosphorylation.
- atg7 activates atg12 and gabarapa group.
- atg12 binds atg5.
- atg10 activates atg12.
- atg16l1/129359390 [ATG16L2] binds the complex of atg5 + atg12.
- rab33ba/zgc:101559 activates atg16l1/129359390 [ATG16L2].
- The complex of atg12 + atg5 + atg16l1/129359390 [ATG16L2] activates atg3.
- The complex of atg12 + atg5 + atg16l1/129359390 [ATG16L2] indirectly activates gabarapa group.
- atg3 activates gabarapa group.
- prkcq indirectly activates gabarapa group.
- atg4c/atg4b/129363440 [ATG4] activates gabarapa group.
- 129361527 [CFLAR] inhibits atg3.
- Phosphatidylethanolamine binds gabarapa group.
- gabarapa group binds nbr1a group (nbr1a, optn, calcoco2, tax1bp1b, tax1bp1a, wdfy3, 129354325 [SQSTM1]).
- nbr1a group binds uba52 group (uba52, ubb, 129355069 [RP-S27Ae], 129355943 [RP-S27Ae]).
- stx17 binds snap29.
- snap29 binds vamp8/si:ch73-234b20.5.
- ykt6 binds snap29.
- snap29 binds stx7l.
- gabarapa group binds epg5, plekhm1, vps11 group (vps11, vps18, vps33a, vps39, vps41, 129354857 [VPS16]) and birc6.
- epg5 binds rab7a/si:dkey-13a21.4/129358330 [RAB7A].
- vps11 group binds rab7a/si:dkey-13a21.4/129358330 [RAB7A].
- plekhm1 binds rab7a/si:dkey-13a21.4/129358330 [RAB7A].

[Genes]
- pik3c3 (129379438): phosphatidylinositol 3-kinase [K00914; EC 2.7.1.137]
- 129352377: phosphatidylinositol-4,5-bisphosphate 3-kinase catalytic subunit alpha/beta/delta [K00922; EC 2.7.1.153]
- 129356935: phosphatidylinositol-4,5-bisphosphate 3-kinase catalytic subunit alpha/beta/delta [K00922; EC 2.7.1.153]
- pik3cb (129359132): phosphatidylinositol 4,5-bisphosphate 3-kinase catalytic subunit beta isoform [K00922; EC 2.7.1.153]
- 129362051: phosphatidylinositol-4,5-bisphosphate 3-kinase catalytic subunit alpha/beta/delta [K00922; EC 2.7.1.153]
- pik3cd (129372285): phosphatidylinositol 4,5-bisphosphate 3-kinase catalytic subunit delta isoform isoform X1 [K00922; EC 2.7.1.153]
- 129378132: phosphatidylinositol-4,5-bisphosphate 3-kinase catalytic subunit alpha/beta/delta [K00922; EC 2.7.1.153]
- ptenb (129352286): phosphatidylinositol-3,4,5-trisphosphate 3-phosphatase and dual-specificity protein phosphatase PTEN [K01110; EC 3.1.3.16, 3.1.3.48, 3.1.3.67]
- 129359834: phosphatidylinositol-3,4,5-trisphosphate 3-phosphatase and dual-specificity protein phosphatase PTEN [K01110; EC 3.1.3.16, 3.1.3.48, 3.1.3.67]
- 129351186: LOW QUALITY PROTEIN: cathepsin B-like [K01363; EC 3.4.22.1]
- ctsba (129364094): cathepsin B [K01363; EC 3.4.22.1]
- 129365972: procathepsin L-like [K01365; EC 3.4.22.15]
- 129366009: procathepsin L-like [K01365; EC 3.4.22.15]
- ctsl.1 (129374867): cathepsin L.1 [K01365; EC 3.4.22.15]
- cts12 (129377405): procathepsin L [K01365; EC 3.4.22.15]
- 129354121: LOW QUALITY PROTEIN: cathepsin D-like [K01379; EC 3.4.23.5]
- 129356380: cathepsin D [K01379; EC 3.4.23.5]
- napsa (129363526): napsin-A [K01379; EC 3.4.23.5]
- badb (129373309): BCL2 associated agonist of cell death b isoform X1 [K02158]
- bcl2b (129361940): apoptosis regulator Bcl-2 [K02161]
- pik3r2 (129361695): phosphatidylinositol 3-kinase regulatory subunit beta [K02649]
- 129362038: phosphoinositide-3-kinase regulatory subunit alpha/beta/delta [K02649]
- 129365858: phosphoinositide-3-kinase regulatory subunit alpha/beta/delta [K02649]
- pik3r1 (129374116): phosphatidylinositol 3-kinase regulatory subunit alpha isoform X1 [K02649]
- 129377123: phosphoinositide-3-kinase regulatory subunit alpha/beta/delta [K02649]
- 129379152: phosphoinositide-3-kinase regulatory subunit alpha/beta/delta [K02649]
- 129361070: GTPase HRas [K02833]
- uba52 (129371971): ubiquitin-large subunit ribosomal protein L40e [K02927]
- 129355069: ubiquitin-40S ribosomal protein S27a [K02977]
- 129355943: LOW QUALITY PROTEIN: ubiquitin-40S ribosomal protein S27a-like [K02977]
- traf6 (129364077): TNF receptor-associated factor 6 [K03175; EC 2.3.2.27]
- eif2s1b (129375228): eukaryotic translation initiation factor 2 subunit 1b [K03237]
- prkacaa (129363168): protein kinase, cAMP-dependent, catalytic, alpha, genome duplicate a isoform X1 [K04345; EC 2.7.11.11]
- 129365798: cAMP-dependent protein kinase catalytic subunit beta-like [K04345; EC 2.7.11.11]
- 129366903: cAMP-dependent protein kinase catalytic subunit alpha [K04345; EC 2.7.11.11]
- prkacba (129371377): protein kinase, cAMP-dependent, catalytic, beta a isoform X1 [K04345; EC 2.7.11.11]
- raf1a (129370284): raf-1 proto-oncogene, serine/threonine kinase a isoform X1 [K04366; EC 2.7.11.1]
- map2k1 (129363942): dual specificity mitogen-activated protein kinase kinase 1 [K04368; EC 2.7.12.2]
- map2k2a (129376705): dual specificity mitogen-activated protein kinase kinase 2a [K04369; EC 2.7.12.2]
- mapk3 (129363822): mitogen-activated protein kinase 3 [K04371; EC 2.7.11.24]
- mapk1 (129365801): mitogen-activated protein kinase 1 [K04371; EC 2.7.11.24]
- 129355294: serine/threonine-protein phosphatase 2A catalytic subunit alpha isoform-like [K04382; EC 3.1.3.16]
- 129362883: serine/threonine-protein phosphatase 2A catalytic subunit beta isoform-like [K04382; EC 3.1.3.16]
- 129365993: serine/threonine-protein phosphatase 2A catalytic subunit beta isoform [K04382; EC 3.1.3.16]
- map3k7 (129369039): mitogen-activated protein kinase kinase kinase 7 isoform X1 [K04427; EC 2.7.11.25]
- 129374872: mitogen-activated protein kinase kinase kinase 7-like isoform X1 [K04427; EC 2.7.11.25]
- mapk8a (129359549): mitogen-activated protein kinase 8 isoform X1 [K04440; EC 2.7.11.24]
- mapk9 (129362518): mitogen-activated protein kinase 9 isoform X1 [K04440; EC 2.7.11.24]
- mapk10 (129374084): mitogen-activated protein kinase 10 isoform X1 [K04440; EC 2.7.11.24]
- 129377482: mitogen-activated protein kinase 8 isoform X1 [K04440; EC 2.7.11.24]
- akt2 (129359095): RAC-beta serine/threonine-protein kinase [K04456; EC 2.7.11.1]
- akt3a (129359791): RAC-gamma serine/threonine-protein kinase isoform X1 [K04456; EC 2.7.11.1]
- akt1 (129365197): RAC-alpha serine/threonine-protein kinase [K04456; EC 2.7.11.1]
- ins (129354010): insulin [K04526]
- insb (129362783): insulin [K04526]
- 129358214: bcl-2-like protein 1 [K04570]
- bcl2l1 (129371764): bcl-2-like protein 1 [K04570]
- 129354032: ribosomal protein S6 kinase beta-2-like [K04688; EC 2.7.11.1]
- 129355554: LOW QUALITY PROTEIN: ribosomal protein S6 kinase beta-2-like [K04688; EC 2.7.11.1]
- rps6kb1b (129358807): ribosomal protein S6 kinase beta-1 [K04688; EC 2.7.11.1]
- rps6kb1a (129368593): ribosomal protein S6 kinase beta-1 [K04688; EC 2.7.11.1]
- 129361527: CASP8 and FADD-like apoptosis regulator [K04724]
- 129353093: inositol 1,4,5-triphosphate receptor type 1 [K04958]
- 129353750: inositol 1,4,5-triphosphate receptor type 1 [K04958]
- igf1ra (129361114): insulin-like growth factor 1a receptor isoform X1 [K05087; EC 2.7.10.1]
- 129364100: insulin-like growth factor 1 receptor [K05087; EC 2.7.10.1]
- tbk1 (129351908): serine/threonine-protein kinase TBK1 [K05410; EC 2.7.11.10]
- prkcda (129358120): protein kinase C, delta a [K06068; EC 2.7.11.13]
- 129358207: protein kinase C delta type-like [K06068; EC 2.7.11.13]
- pdpk1b (129377784): 3-phosphoinositide dependent protein kinase 1b [K06276; EC 2.7.11.1]
- 129360288: lysosome-associated membrane glycoprotein 2-like isoform X1 [K06528]
- lamp2 (129360815): lysosome-associated membrane glycoprotein 2 isoform X1 [K06528]
- lamp1b (129361480): lysosome-associated membrane glycoprotein 1b [K06528]
- lamp1a (129369577): lysosome-associated membrane glycoprotein 1a [K06528]
- irs2b (129361135): insulin receptor substrate 2 [K07187]
- 129379044: insulin receptor substrate 2-like isoform X1 [K07187]
- prkaa2 (129373576): 5'-AMP-activated protein kinase catalytic subunit alpha-2 isoform X1 [K07198; EC 2.7.11.31]
- prkaa1 (129374305): 5'-AMP-activated protein kinase catalytic subunit alpha-1 [K07198; EC 2.7.11.31]
- mtor (129354790): serine/threonine-protein kinase mTOR isoform X1 [K07203; EC 2.7.11.1]
- rptor (129366908): regulatory associated protein of mTOR [K07204]
- tsc1a (129366101): tuberous sclerosis 1 [K07206]
- tsc1b (129366403): tuberous sclerosis 1 [K07206]
- tsc2 (129367134): tuberous sclerosis 2 [K07207]
- rhebl1 (129356577): Ras homolog enriched in brain [K07208]
- rheb (129378069): Ras homolog enriched in brain [K07208]
- stk11 (129362256): serine/threonine-protein kinase STK11 [K07298; EC 2.7.11.1]
- 129366495: calcium/calmodulin-dependent protein kinase kinase 2 [K07359; EC 2.7.11.17]
- zgc:55558 (129363290): GTPase KRas [K07827]
- kras (129365107): GTPase KRas isoform X1 [K07827]
- rras (129363831): ras-related protein R-Ras [K07830]
- rras2 (129364040): ras-related protein R-Ras2 [K07830]
- 129374517: Ras-related protein M-Ras [K07831]
- 129356400: ras-related protein Rab-1A [K07874]
- 129359100: ras-related protein Rab-1B-like [K07874]
- 129359652: ras-related protein ORAB-1-like [K07874]
- rab1ba (129378332): zRAB1B, member RAS oncogene family a [K07874]
- rab7a (129354213): ras-related protein Rab-7a [K07897; EC 3.6.5.2]
- si:dkey-13a21.4 (129354582): ras-related protein rab7 isoform X1 [K07897; EC 3.6.5.2]
- 129358330: ras-related protein rab7 [K07897; EC 3.6.5.2]
- 129378096: ras-related protein Rab-8A isoform X1 [K07901]
- 129378595: ras-related protein Rab-8A-like [K07901]
- rab33ba (129353867): RAB33B, member RAS oncogene family a [K07920]
- zgc:101559 (129361414): ras-related protein Rab-33B-like [K07920]
- mlst8 (129377728): target of rapamycin complex subunit LST8 [K08266]
- hif1al (129358811): hypoxia-inducible factor 1 alpha [K08268]
- hif1aa (129374772): hypoxia-inducible factor 1 alpha [K08268]
- ulk2 (129369841): serine/threonine-protein kinase ULK2 isoform X1 [K08269; EC 2.7.11.1]
- 129359883: DNA-damage-inducible transcript 4 [K08270]
- ddit4 (129367838): DNA-damage-inducible transcript 4 [K08270]
- atg13 (129355418): autophagy-related protein 13 [K08331]
- becn1 (129367961): beclin [K08334]
- atg12 (129371193): ubiquitin-like protein ATG12 [K08336]
- atg7 (129358465): ubiquitin-like modifier-activating enzyme ATG7 [K08337]
- atg5 (129370864): autophagy-related protein 5 [K08339]
- gabarapa (129354900): GABA(A) receptor-associated protein [K08341]
- 129355523: GABA(A) receptor-associated protein [K08341]
- gabarapl2 (129361825): GABA(A) receptor-associated protein [K08341]
- zgc:92606 (129371455): GABA(A) receptor-associated protein [K08341]
- 129363440: cysteine protease atg4da-like [K08342; EC 3.4.22.-]
- atg4c (129374965): cysteine protease ATG4C [K08342; EC 3.4.22.-]
- atg4b (129379930): cysteine protease ATG4B [K08342; EC 3.4.22.-]
- atg3 (129378787): ubiquitin-like-conjugating enzyme ATG3 [K08343]
- stx7l (129369247): syntaxin-7 [K08488]
- stx17 (129371060): syntaxin 17 [K08491]
- snap29 (129365678): synaptosomal-associated protein 29 [K08509]
- vamp8 (129373027): vesicle-associated membrane protein 8 [K08512]
- si:ch73-234b20.5 (129374216): vesicle-associated membrane protein 8 [K08512]
- ykt6 (129365950): synaptobrevin homolog YKT6 [K08516]
- ubb (129368503): polyubiquitin-B [K08770]
- si:dkey-240h12.4 (129352794): death-associated protein kinase 2 [K08803; EC 2.7.11.1]
- 129355517: death-associated protein kinase 3-like [K08803; EC 2.7.11.1]
- dapk2b (129364730): death-associated protein kinase 2 [K08803; EC 2.7.11.1]
- dapk1 (129365845): death-associated protein kinase 1 [K08803; EC 2.7.11.1]
- dapk3 (129378109): death-associated protein kinase 3 [K08803; EC 2.7.11.1]
- ern2 (129353737): serine/threonine-protein kinase/endoribonuclease IRE1 isoform X1 [K08852; EC 2.7.11.1, 3.1.26.-]
- 129363741: serine/threonine-protein kinase/endoribonuclease IRE1-like [K08852; EC 2.7.11.1, 3.1.26.-]
- eif2ak3 (129377287): eukaryotic translation initiation factor 2-alpha kinase 3 [K08860; EC 2.7.11.1]
- 129355565: microtubule-associated protein 1 light chain [K10435]
- 129357061: microtubule-associated protein 1 light chain [K10435]
- map1lc3b (129362086): microtubule-associated protein 1 light chain [K10435]
- map1lc3cl (129362675): microtubule-associated protein 1 light chain [K10435]
- map1lc3a (129372675): microtubule-associated protein 1 light chain [K10435]
- birc6 (129359563): baculoviral IAP repeat-containing protein 6 isoform X1 [K10586; EC 2.3.2.23]
- hmgb1b (129358955): high mobility group protein B1b [K10802]
- 129373633: high mobility group-T protein-like [K10802]
- sh3glb1a (129364744): endophilin-B1 [K11248]
- 129365622: endophilin-B1 [K11248]
- tank (129361049): TRAF family member-associated NF-kappa-B activator [K12650]
- 129354325: sequestosome-1-like [K14381]
- bnip4 (129360122): BCL2 interacting protein 4 [K15464]
- zgc:73226 (129374328): BCL2/adenovirus E1B 19 kDa protein-interacting protein 3 [K15464]
- si:ch211-284e13.4 (129368719): insulin receptor substrate 1 [K16172]
- si:ch73-335l21.1 (129379495): insulin receptor substrate 1 [K16172]
- akt1s1 (129373933): proline-rich AKT1 substrate 1 [K16184]
- rraga (129368834): Ras-related GTP-binding protein A/B [K16185]
- rragca (129370799): Ras-related GTP-binding protein C/D [K16186]
- 129375735: Ras-related GTP-binding protein C/D [K16186]
- eif2ak4 (129365616): eIF-2-alpha kinase GCN2 isoform X1 [K16196; EC 2.7.11.1]
- rb1cc1 (129361926): RB1-inducible coiled-coil protein 1 [K17589]
- si:ch211-11n16.2 (129359387): zinc finger FYVE domain-containing protein 1 [K17603]
- 129365095: zinc finger FYVE domain-containing protein 1 [K17603]
- zfyve1 (129369077): zinc finger FYVE domain-containing protein 1 [K17603]
- igbp1 (129354128): immunoglobulin-binding protein 1 [K17606]
- atg10 (129362028): ubiquitin-like-conjugating enzyme ATG10 [K17888]
- atg14 (129356305): beclin 1-associated autophagy-related key regulator [K17889]
- atg16l1 (129359428): autophagy-related protein 16-1 [K17890]
- atg2a (129362456): autophagy-related protein 2 [K17906]
- atg2b (129365331): autophagy-related protein 2 [K17906]
- atg9b (129362032): autophagy-related protein 9 [K17907]
- atg9a (129365471): autophagy-related protein 9 [K17907]
- 129352241: autophagy-related protein 18 [K17908]
- wipi1 (129363325): autophagy-related protein 18 [K17908]
- wipi2 (129363571): autophagy-related protein 18 [K17908]
- ambra1b (129361652): activating molecule in BECN1-regulated autophagy protein 1 [K17985]
- nbr1a (129368058): next to BRCA1 gene 1 protein [K17987]
- prkcq (129351925): protein kinase C theta type [K18052; EC 2.7.11.13]
- mtmr4 (129368467): myotubularin-related protein 3/4 [K18082; EC 3.1.3.48, 3.1.3.64, 3.1.3.95]
- mtmr3 (129373070): myotubularin-related protein 3/4 [K18082; EC 3.1.3.48, 3.1.3.64, 3.1.3.95]
- mtmr14 (129357138): myotubularin-related protein 14 [K18086; EC 3.1.3.64, 3.1.3.95]
- rubcn (129373446): run domain Beclin-1 interacting and cysteine-rich containing protein [K19330]
- atg101 (129368801): autophagy-related protein 101 [K19730]
- optn (129376226): optineurin [K19946]
- vps11 (129354020): vacuolar protein sorting-associated protein 11 [K20179]
- 129354857: LOW QUALITY PROTEIN: vacuolar protein sorting-associated protein 16 homolog [K20180]
- vps18 (129369160): vacuolar protein sorting-associated protein 18 [K20181]
- vps33a (129372980): vacuolar protein sorting-associated protein 33A [K20182]
- vps39 (129377370): Vam6/Vps39-like protein vacuolar protein sorting-associated protein 39 [K20183]
- vps41 (129364894): vacuolar protein sorting-associated protein 41 [K20184]
- si:dkeyp-97e7.9 (129358216): DEP domain-containing mTOR-interacting protein [K20402]
- deptor (129367525): DEP domain-containing mTOR-interacting protein [K20402]
- 129359390: autophagy-related protein 16-2 [K20868]
- supt20h (129373440): transcription factor SPT20 homolog [K21245]
- nrbf2b (129352270): nuclear receptor-binding factor 2 [K21246]
- tp53inp2b (129370328): tumor protein p53-inducible nuclear protein 2 [K21247]
- vmp1 (129359064): vacuole membrane protein 1 [K21248]
- 129368594: vacuole membrane protein 1 [K21248]
- uvrag (129368791): UV radiation resistance-associated gene protein [K21249]
- tax1bp1b (129371261): Tax1-binding protein 1 [K21347]
- tax1bp1a (129378593): Tax1-binding protein 1 [K21347]
- calcoco2 (129367954): calcium-binding and coiled-coil domain-containing protein 2 [K21348]
- ulk1b (129366635): serine/threonine-protein kinase ULK1 [K21357; EC 2.7.11.1]
- ulk1a (129372919): serine/threonine-protein kinase ULK1a isoform X1 [K21357; EC 2.7.11.1]
- wdfy3 (129365802): WD repeat and FYVE domain-containing protein 3 [K22262]
- 129358103: WD repeat-containing protein 45 [K22991]
- wdr45b (129377495): WD repeat-containing protein 45 [K22991]
- wdr45 (129379787): WD repeat-containing protein 45 [K22991]
- plekhm1 (129368208): pleckstrin homology domain-containing family M member 1 [K23282]
- c9orf72 (129374809): guanine nucleotide exchange protein C9orf72 [K23609]
- wdr41 (129374183): WD repeat-containing protein 41 [K23610]
- smcr8a (129363859): guanine nucleotide exchange protein SMCR8 [K23611]
- smcr8b (129376784): guanine nucleotide exchange protein SMCR8 [K23611]
- epg5 (129372010): ectopic P granules protein 5 [K23883]
